# MAPK signaling pathway - Takifugu rubripes (torafugu) (part 1 of 2)
KEGG pathway tru04010
Organism: Takifugu rubripes (torafugu) (Eukaryotes > Animals > Fishes > other Teleostei)
Genes are placed on KEGG's reference pathway by orthology. The organism may not use every step.
Class: Environmental Information Processing > Signal transduction

The mitogen-activated protein kinase (MAPK) cascade is a highly conserved module that is involved in various cellular functions, including cell proliferation, differentiation and migration. Mammals express at least four distinctly regulated groups of MAPKs, extracellular signal-related kinases (ERK)-1/2, Jun amino-terminal kinases (JNK1/2/3), p38 proteins (p38alpha/beta/gamma/delta) and ERK5, that are activated by specific MAPKKs: MEK1/2 for ERK1/2, MKK3/6 for the p38, MKK4/7 (JNKK1/2) for the JNKs, and MEK5 for ERK5. Each MAPKK, however, can be activated by more than one MAPKKK, increasing the complexity and diversity of MAPK signalling. Presumably each MAPKKK confers responsiveness to distinct stimuli. For example, activation of ERK1/2 by growth factors depends on the MAPKKK c-Raf, but other MAPKKKs may activate ERK1/2 in response to pro-inflammatory stimuli.

## Interactions and regulation (reference wiring, genes placed by orthology)
- 3',5'-Cyclic AMP activates rapgef2b and prkacba group (prkacba, prkacbb, prkacaa, 101067856 [PKA]).
- rapgef2b activates hrasa group (hrasa, kras, rras2, mrasa, 101069736 [KRAS], 101061602 [RRAS2]).
- hrasa group activates braf, raf1a and araf.
- araf activates map2k1 and map2k2a by phosphorylation.
- map2k2a phosphorylates mapk3/mapk1.
- mapk3/mapk1 binds lamtor3.
- mapk3/mapk1 phosphorylates mapta, pla2g4a group (pla2g4a, 101065347 [PLA2G4], 101069259 [PLA2G4], 101070784 [PLA2G4], 101073653 [PLA2G4], 115249799 [PLA2G4]), mknk1/mknk2b, rps6ka2 group (rps6ka2, rps6kal, rps6ka1, 101070821 [RPS6KA]), elk1, elk4 and the complex of myca/101072742 [MYC]/101079255 [MYC] + max/101062892 [MAX].
- lamtor3 binds map2k1 and map2k2a.
- map2k1 phosphorylates mapk3/mapk1.
- rps6ka2 group phosphorylates atf4a/atf4b.
- mknk1/mknk2b phosphorylates atf4a/atf4b.
- raf1a phosphorylates map2k1 and map2k2a.
- braf phosphorylates map2k1 and map2k2a.
- prkacba group phosphorylates rap1aa/101064935 [RAP1A]/101070080 [RAP1B].
- rap1aa/101064935 [RAP1A]/101070080 [RAP1B] activates braf.
- Diacylglycerol activates prkca group (prkca, prkcbb, prkcg, 101071034 [PRKCA], 101065234 [PRKCB]) and prkacba group.
- prkca group phosphorylates hrasa group and raf1a.
- cacna1aa group (cacna1aa, cacna1ab, cacna1bb, cacna1c, cacna1db, cacna1da, cacna1ea, cacna1fa, cacna1fb, cacna1g, cacna1ha, cacna2d1, cacna2d1a, cacna2d2a, cacna2d4a, cacnb1, cacnb2a, cacnb4b, cacnb4a, cacng1b, cacng2b, cacng2a, cacng3a, cacng3b, cacng4, cacng4b, cacng5, cacng6b, cacng7b, cacng8b, 101069694 [CACNA1E], 101067096 [CACNA1I], 101074957 [CACNA1I], 115248138 [CACNA1I], 115249907 [CACNA1I], 115253331 [CACNA1I], 101064508 [CACNA1S], 101065120 [CACNA1S], 101072949 [CACNA2D2], 101069779 [CACNA2D3], 101075509 [CACNA2D3], 101076123 [CACNA2D4], 101064390 [CACNB3], 101071111 [CACNB3], 115249151 [CACNB3], 101064370 [CACNG1], 101067609 [CACNG5], 101074800 [CACNG6], 101075242 [CACNG7], 101075022 [CACNG8]) is linked to rasgrf1/rasgrf2a/101076078 [RASGRF2] and rasgrp4/101063560 [RASGRP1]/101074408 [RASGRP2] via Calcium cation.
- rasgrp4/101063560 [RASGRP1]/101074408 [RASGRP2] activates hrasa group.
- rasgrf1/rasgrf2a/101076078 [RASGRF2] activates hrasa group.
- egf group (egf, tgfa, ereg, areg, fgf1a, fgf2, fgf7, fgf16, fgf3, fgf10, fgf20b, fgf8b, fgf22, fgf24, fgf18a, fgf17, fgf6, fgf10a, fgf5, fgf8a, fgf19, fgf21, fgf23, ngfa, ngfb, bdnf, ntf3, igf1, igf2b, pdgfab, pdgfba, pdgfc, pdgfd, kitlga, vegfab, vegfba, pgfb, vegfd, vegfc, hgfb, hgfa, angpt4, angpt1, angpt2b, angpt2a, efna2, efna2a, efna4, efna3b, efna5b, efna1b, efna3a, efna1a, gdnfa, nrtn, artn, 101071373 [FGF2], 101061438 [FGF], 101070231 [FGF], 101079556 [FGF], 105416871 [FGF23], 101065226 [INS], 101063539 [PDGFA], 101068411 [KITLG], 101070662 [VEGFA], 115248627 [VEGFA], 101062196 [PGF], 101076347 [VEGFC_D], 101076719 [EFNA], 115248169 [GDNF], 105418145 [ARTN]) activates egfra group (egfra, erbb3b, erbb3a, erbb4b, erbb4, fgfr1b, fgfr1a, fgfr2, fgfr3, fgfr4, ngfra, nradd, ntrk1, ntrk2a, ntrk2b, insra, insrb, igf1ra, igf1rb, pdgfra, pdgfrb, csf1ra, csf1rb, kita, kitb, flt3, kdrl, flt1, flt4, kdr, met, epha2b, epha2a, ret, 101073748 [EGFR], 101074842 [ERBB2], 115246515 [ERBB2], 105418712 [FGFR2], 101073275 [NGFR], 115252042 [NGFR], 101061130 [PDGFRB]).
- sos2/sos1 binds grb2a/grb2b.
- sos2/sos1 activates hrasa group.
- grb2a/grb2b binds egfra group.
- nf1a inhibits hrasa group.
- rasa1a inhibits hrasa group.
- ptprr group (ptprr, ptpn5, ptpn7, dusp3a, 101068137 [DUSP3]) inhibits mapk3/mapk1 by dephosphorylation.
- dusp1 group (dusp1, dusp4, dusp7, dusp8a, dusp5, dusp16, dusp2, dusp6, dusp10, 101077771 [DUSP2S]) inhibits mapk3/mapk1 by dephosphorylation.
- hspa8 group (hspa8, hspa1b, hsc70, 101067097 [HSPA1_6_8], 101067318 [HSPA1_6_8], 101071708 [HSPA1_6_8], 101073999 [HSPA1_6_8], 101077308 [HSPA1_6_8]) inhibits mapk10 group (mapk10, mapk8a, mapk8b, mapk9).
- mapk10 group binds mapk8ip3 and crkl/crk/101065989 [CRK].
- mapk10 group phosphorylates jun group (jun, fosaa, fosab, si:ch211-153j24.3), 101075186 [JUND]/101076843 [JUND], elk1 and tp53.
- mapk10 group inhibits nfatc1 and nfatc3a by phosphorylation.
- ppp3cb group (ppp3cb, ppp3cca, ppp3ca, ppp3ccb, ppp3r1b, ppp3r1, 101073266 [PPP3C]) dephosphorylates nfatc1 and nfatc3a.
- The complex of srf/101066372 [SRF] + elk4 + elk1 induces expression of fosaa/fosab/si:ch211-153j24.3.
- srf/101066372 [SRF] binds elk1 and elk4.
- rac1 group (rac1, cdc42, cdc42l, rac2, 101067160 [RAC1], 101073733 [CDC42], 101064595 [RAC3]) activates pak1/pak2b/101072607 [PAK2].
- pak1/pak2b/101072607 [PAK2] phosphorylates map3k2/map3k22/map3k3.
- map3k9/map3k10/map3k21 phosphorylates map2k7.
- map2k7 binds mapk8ip3.
- map2k7 phosphorylates mapk10 group.
- map3k8 phosphorylates map3k14b/map3k14a, chuk group (chuk, ikbkb, ikbkg, 101068225 [IKBKA]), map2k1 and map2k2a.
- chuk group acts indirectly on nfkb1 group (nfkb1, nfkb2, rela, relb).
- map3k14b/map3k14a acts indirectly on nfkb1 group.
- map3k14b/map3k14a phosphorylates chuk group.
- ppm1aa/ppm1na inhibits map2k6/101073869 [MAP2K6], map2k7 and map2k4a/101064151 [MAP2K4] by dephosphorylation.
- map2k4a/101064151 [MAP2K4] binds mapk8ip3, crkl/crk/101065989 [CRK], 101073720 [FLNA] and arrb2b/101068439 [ARRB]/101076921 [ARRB].
- map2k4a/101064151 [MAP2K4] phosphorylates mapk10 group.
- map2k6/101073869 [MAP2K6] phosphorylates mapk12a group (mapk12a, mapk11, mapk14a, mapk12b, mapk13, mapk14b).
- mapk12a group phosphorylates atf2, elk1, tp53, elk4, ddit3, max/101062892 [MAX], mef2cb/mef2ca, mapkapk5, mapkapk2a/mapkapk3/101067125 [MAPKAPK3], rps6ka5/101073756 [RPS6KA4]/115252678 [RPS6KA4] and cdc25b.
- rps6ka5/101073756 [RPS6KA4]/115252678 [RPS6KA4] phosphorylates atf4a/atf4b.
- mapkapk2a/mapkapk3/101067125 [MAPKAPK3] phosphorylates hspb1/101065778 [HSPB1] and atf4a/atf4b.
- mapkapk5 phosphorylates hspb1/101065778 [HSPB1].
- mapk8ip1b group (mapk8ip1b, mapk8ip2, 101061599 [MAPK8IP1], 115248386 [MAPK8IP1]) binds mapk10 group, map2k7 and 101079141 [MAP3K11].
- 101079141 [MAP3K11] binds mapk8ip3.
- 101079141 [MAP3K11] phosphorylates map2k7.
- dusp4 group (dusp4, dusp7, dusp8a, dusp5, dusp16, dusp2, dusp10, 101077771 [DUSP2S]) inhibits mapk10 group and mapk12a group by dephosphorylation.
- mecom inhibits mapk10 group.
- tnfb activates tnfrsf1a/115248670 [TNFRSF1A].
- tnfrsf1a/115248670 [TNFRSF1A] is linked to tradd (relation type not given).
- tradd activates traf2b/101064444 [TRAF2]/101075779 [TRAF2].
- tradd indirectly activates casp3a.
- casp3a activates stk3/101061984 [STK4] and pak1/pak2b/101072607 [PAK2].
- traf2b/101064444 [TRAF2]/101075779 [TRAF2] activates map4k2, map3k5/101071039 [MAP3K5] and tab1.
- tab1 activates map3k7.
- map3k7 phosphorylates map3k14b/map3k14a, chuk group, map2k6/101073869 [MAP2K6] and nlk1/nlk2.
- map3k5/101071039 [MAP3K5] phosphorylates map2k6/101073869 [MAP2K6].
- il1b activates 105417746 [IL1R1]/105418371 [IL1RAP].
- 105417746 [IL1R1]/105418371 [IL1RAP] activates myd88.
- myd88 activates irak1/irak4.
- irak1/irak4 indirectly activates traf6.
- traf6 binds tab1.
- cd40lg/faslg activates fas.
- fas activates daxx.
- daxx activates map3k5/101071039 [MAP3K5].
- tgfb1a group (tgfb1a, tgfb5, tgfb2, tgfb3, 101066787 [TGFB2], 101077955 [TGFB3]) activates tgfbr2l group (tgfbr2l, tgfbr2a, tgfbr2b, tgfbr1b).
- tgfbr2l group activates daxx.
- map3k12/map3k13/101069629 [MAP3K12] phosphorylates map2k7.
- map3k20a/map3k20b phosphorylates map2k7.
- akt3b group (akt3b, akt3a, akt1, 101065438 [AKT], 101079608 [AKT]) inhibits map3k5/101071039 [MAP3K5] and map2k4a/101064151 [MAP2K4] by phosphorylation.
- ptprr group inhibits mapk10 group and mapk12a group by dephosphorylation.
- gadd45ga group (gadd45ga, gadd45aa, gadd45gb.1, 101067003 [GADD45], 101076947 [GADD45], 101080011 [GADD45]) activates map3k4/115246474 [MAP3K4].
- map3k4/115246474 [MAP3K4] activates map2k6/101073869 [MAP2K6] by phosphorylation.
- tab2 binds traf6.
- tab2 activates map3k7.
- ecsit binds traf6.
- taok3a group (taok3a, taok2a, taok1b, taok1a, taok3b) activates map2k6/101073869 [MAP2K6] by phosphorylation.
- ppm1bb/ppm1ba inhibits map3k7 by dephosphorylation.
- ppp5c inhibits map3k5/101071039 [MAP3K5] by dephosphorylation.
- map2k5 phosphorylates mapk7.
- mapk7 phosphorylates nr4a1/101077057 [NR4A1].

## Genes
- casp3a (446083): caspase 3-like [K02187; EC 3.4.22.56]
- daxx (101073685): death-associated protein 6 [K02308]
- nfkb1 (101072751): nuclear factor NF-kappa-B p105 subunit [K02580]
- ngfa (101070577): nerve growth factor, beta [K02582]
- ngfb (101076370): nerve growth factor, beta [K02582]
- ngfra (101072373): tumor necrosis factor receptor superfamily member 16-like [K02583]
- 101073275: tumor necrosis factor receptor superfamily member 16 [K02583]
- nradd (101076270): tumor necrosis factor receptor superfamily member 16-like [K02583]
- 115252042: tumor necrosis factor receptor superfamily member 16-like [K02583]
- prkca (101064815): protein kinase C alpha type [K02677; EC 2.7.11.13]
- 101071034: LOW QUALITY PROTEIN: protein kinase C alpha type [K02677; EC 2.7.11.13]
- hrasa (101079899): GTPase HRas [K02833]
- sos2 (101061547): son of sevenless homolog 2 [K03099]
- sos1 (101070228): son of sevenless homolog 1 isoform X1 [K03099]
- tnfb (654303): tumor necrosis factor alpha [K03156]
- tnfrsf1a (101071351): tumor necrosis factor receptor superfamily member 1A [K03158]
- 115248670: tumor necrosis factor receptor superfamily member 1A-like [K03158]
- tradd (101075607): tumor necrosis factor receptor type 1-associated DEATH domain protein [K03171]
- 101064444: TNF receptor-associated factor 2-like [K03173; EC 2.3.2.27]
- 101075779: TNF receptor-associated factor 2-like isoform X1 [K03173; EC 2.3.2.27]
- traf2b (101076265): TNF receptor-associated factor 2 [K03173; EC 2.3.2.27]
- traf6 (101071368): TNF receptor-associated factor 6 [K03175; EC 2.3.2.27]
- ntrk1 (101074407): high affinity nerve growth factor receptor isoform X1 [K03176; EC 2.7.10.1]
- hspa8 (101063324): heat shock cognate 71 kDa protein [K03283]
- 101067097: heat shock 70 kDa protein 1-like [K03283]
- 101067318: heat shock 70 kDa protein 1 [K03283]
- hspa1b (101067989): heat shock 70 kDa protein-like [K03283]
- 101071708: heat shock 70 kDa protein 1-like [K03283]
- 101073999: heat shock 70 kDa protein 1 isoform X1 [K03283]
- hsc70 (101075813): heat shock cognate 71 kDa protein-like [K03283]
- 101077308: heat shock 70 kDa protein 1-like [K03283]
- cacna1aa (101065285): voltage-dependent P\/Q-type calcium channel subunit alpha-1A isoform X1 [K04344]
- cacna1ab (101072720): calcium channel, voltage-dependent, P\/Q type, alpha 1A subunit, b isoform X1 [K04344]
- prkacba (101062935): cAMP-dependent protein kinase catalytic subunit alpha isoform X1 [K04345; EC 2.7.11.11]
- prkacbb (101066292): cAMP-dependent protein kinase catalytic subunit beta isoform X2 [K04345; EC 2.7.11.11]
- 101067856: cAMP-dependent protein kinase catalytic subunit alpha isoform X1 [K04345; EC 2.7.11.11]
- prkacaa (101069822): cAMP-dependent protein kinase catalytic subunit alpha isoform X3 [K04345; EC 2.7.11.11]
- gna12a (101078184): guanine nucleotide-binding protein subunit alpha-12 [K04346]
- gng12a (101074215): guanine nucleotide-binding protein G(I)/G(S)/G(O) subunit gamma-12 [K04347]
- 115249805: guanine nucleotide-binding protein G(I)/G(S)/G(O) subunit gamma-12-like [K04347]
- ppp3cb (101070452): serine/threonine-protein phosphatase 2B catalytic subunit alpha isoform isoform X1 [K04348; EC 3.1.3.16]
- ppp3cca (101072650): serine/threonine-protein phosphatase 2B catalytic subunit gamma isoform-like isoform X3 [K04348; EC 3.1.3.16]
- 101073266: serine/threonine-protein phosphatase 2B catalytic subunit alpha isoform [K04348; EC 3.1.3.16]
- ppp3ca (101073844): serine/threonine-protein phosphatase 2B catalytic subunit alpha isoform-like isoform X1 [K04348; EC 3.1.3.16]
- ppp3ccb (101074783): serine/threonine-protein phosphatase 2B catalytic subunit gamma isoform-like isoform X1 [K04348; EC 3.1.3.16]
- rasgrf1 (101078990): Ras-specific guanine nucleotide-releasing factor 1 [K04349]
- 101063560: RAS guanyl-releasing protein 1 isoform X2 [K04350]
- rasgrp4 (101073008): RAS guanyl-releasing protein 1-like isoform X1 [K04350]
- rasa1a (101069465): Ras GTPase-activating protein 1 [K04352]
- 101064935: ras-related protein Rap-1A [K04353]
- rap1aa (101074250): ras-related protein Rap-1A [K04353]
- bdnf (101066049): brain-derived neurotrophic factor [K04355]
- ntf3 (101070771): neurotrophin 3 [K04356]
- egf (101061284): pro-epidermal growth factor isoform X2 [K04357]
- 101061438: fibroblast growth factor 6-like [K04358]
- fgf7 (101061877): fibroblast growth factor 7 [K04358]
- fgf16 (101063450): fibroblast growth factor 16 isoform X1 [K04358]
- fgf3 (101064557): fibroblast growth factor 3 [K04358]
- fgf10 (101064582): fibroblast growth factor 10 [K04358]
- fgf20b (101064999): fibroblast growth factor 20-like [K04358]
- fgf8b (101065833): fibroblast growth factor 8b-like [K04358]
- fgf22 (101066152): fibroblast growth factor 22 [K04358]
- fgf24 (101067042): fibroblast growth factor 18-like isoform X1 [K04358]
- fgf18a (101067940): fibroblast growth factor 18 isoform X1 [K04358]
- fgf17 (101068351): fibroblast growth factor 17 isoform X1 [K04358]
- fgf6 (101068831): fibroblast growth factor 6 [K04358]
- fgf10a (101070196): fibroblast growth factor 10-like [K04358]
- 101070231: fibroblast growth factor 20 [K04358]
- fgf5 (101075104): fibroblast growth factor 5 [K04358]
- fgf8a (101077621): LOW QUALITY PROTEIN: fibroblast growth factor 8 [K04358]
- 101079556: fibroblast growth factor 4-like [K04358]
- 101063539: platelet-derived growth factor subunit A-like isoform X1 [K04359]
- pdgfab (101077475): platelet-derived growth factor subunit A [K04359]
- ntrk2a (101077811): BDNF/NT-3 growth factors receptor isoform X2 [K04360; EC 2.7.10.1]
- ntrk2b (101078202): BDNF/NT-3 growth factors receptor-like isoform X1 [K04360; EC 2.7.10.1]
- egfra (101069322): epidermal growth factor receptor [K04361; EC 2.7.10.1]
- 101073748: melanoma receptor tyrosine-protein kinase-like [K04361; EC 2.7.10.1]
- fgfr1b (101073964): fibroblast growth factor receptor 1-A-like isoform X2 [K04362; EC 2.7.10.1]
- fgfr1a (101078564): fibroblast growth factor receptor 1 isoform X2 [K04362; EC 2.7.10.1]
- pdgfra (101073543): platelet-derived growth factor receptor alpha [K04363; EC 2.7.10.1]
- grb2a (101061204): growth factor receptor-bound protein 2a isoform X1 [K04364]
- grb2b (101070656): growth factor receptor-bound protein 2 [K04364]
- braf (653021): serine/threonine-protein kinase B-raf [K04365; EC 2.7.11.1]
- raf1a (654310): RAF proto-oncogene serine/threonine-protein kinase [K04366; EC 2.7.11.1]
- map2k1 (101063584): dual specificity mitogen-activated protein kinase kinase 1 [K04368; EC 2.7.12.2]
- map2k2a (101070236): dual specificity mitogen-activated protein kinase kinase 2 [K04369; EC 2.7.12.2]
- lamtor3 (101063703): ragulator complex protein LAMTOR3 [K04370]
- mapk3 (101066563): mitogen-activated protein kinase 1-like [K04371; EC 2.7.11.24]
- mapk1 (101078496): mitogen-activated protein kinase 1 [K04371; EC 2.7.11.24]
- mknk1 (101065999): MAP kinase-interacting serine/threonine-protein kinase 1 isoform X2 [K04372; EC 2.7.11.1]
- mknk2b (101066845): MAP kinase-interacting serine/threonine-protein kinase 2 [K04372; EC 2.7.11.1]
- rps6ka2 (101062814): ribosomal protein S6 kinase alpha-1/2/3/6 [K04373; EC 2.7.11.1]
- rps6kal (101069910): ribosomal protein S6 kinase alpha-6 isoform X1 [K04373; EC 2.7.11.1]
- 101070821: ribosomal protein S6 kinase alpha-3 isoform X4 [K04373; EC 2.7.11.1]
- rps6ka1 (101071645): ribosomal protein S6 kinase alpha-1 isoform X1 [K04373; EC 2.7.11.1]
- atf4a (101070714): cyclic AMP-dependent transcription factor ATF-4 isoform X2 [K04374]
- atf4b (101075957): cyclic AMP-dependent transcription factor ATF-4-like [K04374]
- elk1 (101072454): ETS domain-containing protein Elk-1 isoform X1 [K04375]
- elk4 (101071693): ETS domain-containing protein Elk-4 [K04376]
- 101072742: myc proto-oncogene protein-like [K04377]
- 101079255: myc proto-oncogene protein-like isoform X1 [K04377]
- myca (653028): myc proto-oncogene protein [K04377]
- 101066372: serum response factor isoform X1 [K04378]
- srf (101072098): serum response factor isoform X1 [K04378]
- fosaa (101067832): proto-oncogene c-Fos [K04379]
- si:ch211-153j24.3 (101068404): proto-oncogene c-Fos [K04379]
- fosab (101078177): protein c-Fos isoform X1 [K04379]
- mapta (101068735): microtubule-associated protein tau isoform X1 [K04380]
- 105417746: interleukin-1 receptor-like 1 [K04386]
- tgfbr2l (101061688): TGF-beta receptor type-2-like isoform X1 [K04388; EC 2.7.11.30]
- tgfbr2a (101061957): TGF-beta receptor type-2 [K04388; EC 2.7.11.30]
- tgfbr2b (101064978): TGF-beta receptor type-2-like isoform X1 [K04388; EC 2.7.11.30]
- cd40lg (101068020): tumor necrosis factor ligand superfamily member 6-like [K04389]
- faslg (101074300): tumor necrosis factor ligand superfamily member 6-like isoform X1 [K04389]
- fas (101067230): tumor necrosis factor receptor superfamily member 6 [K04390]
- rac1 (101063410): ras-related C3 botulinum toxin substrate 1 [K04392]
- 101067160: ras-related C3 botulinum toxin substrate 1-like [K04392]
- cdc42 (101067723): cell division control protein 42 homolog isoform X1 [K04393]
- cdc42l (101068145): cell division control protein 42 homolog [K04393]
- 101073733: cell division control protein 42 homolog isoform X1 [K04393]
- 101067003: growth arrest and DNA damage-inducible protein GADD45 beta-like [K04402]
- gadd45ga (101072502): growth arrest and DNA damage-inducible protein GADD45 gamma-like [K04402]
- gadd45aa (101074436): growth arrest and DNA damage-inducible protein GADD45 alpha [K04402]
- 101076947: growth arrest and DNA damage-inducible protein GADD45 gamma-like [K04402]
- gadd45gb.1 (101077171): growth arrest and DNA damage-inducible protein GADD45 gamma-like [K04402]
- 101080011: growth arrest and DNA damage-inducible protein GADD45 beta [K04402]
- tab1 (101062734): TGF-beta-activated kinase 1 and MAP3K7-binding protein 1 isoform X1 [K04403]
- tab2 (101069621): TGF-beta-activated kinase 1 and MAP3K7-binding protein 2 isoform X1 [K04404]
- ecsit (101079594): evolutionarily conserved signaling intermediate in Toll pathway [K04405]
- map4k3 (101063416): mitogen-activated protein kinase kinase kinase kinase 3 isoform X1 [K04406; EC 2.7.11.1]
- 101063202: TRAF2 and NCK-interacting protein kinase-like isoform X3 [K04407; EC 2.7.11.1]
- map4k4 (101071565): mitogen-activated protein kinase kinase kinase kinase 4-like isoform X1 [K04407; EC 2.7.11.1]
- pak1 (101064146): serine/threonine-protein kinase PAK 1 [K04409; EC 2.7.11.1]
- 101072607: serine/threonine-protein kinase PAK 2-like [K04410; EC 2.7.11.1]
- pak2b (101075040): LOW QUALITY PROTEIN: serine/threonine-protein kinase PAK 2 [K04410; EC 2.7.11.1]
- 101061984: serine/threonine-protein kinase 4 [K04411]
- stk3 (101074579): serine/threonine-protein kinase 3 [K04412]
- map4k2 (101080050): mitogen-activated protein kinase kinase kinase kinase 2 [K04414; EC 2.7.11.1]
- map3k8 (101069247): mitogen-activated protein kinase kinase kinase 8 isoform X1 [K04415; EC 2.7.11.25]
- map3k9 (101062891): mitogen-activated protein kinase kinase kinase 9 [K04417; EC 2.7.11.25]
- map3k10 (101068242): mitogen-activated protein kinase kinase kinase 10 [K04418; EC 2.7.11.25]
- 101079141: mitogen-activated protein kinase kinase kinase 11 [K04419; EC 2.7.11.25]
- map3k2 (101069746): mitogen-activated protein kinase kinase kinase 2 isoform X2 [K04420; EC 2.7.11.25]
- map3k22 (101061953): mitogen-activated protein kinase kinase kinase 3-like [K04421; EC 2.7.11.25]
- map3k3 (101072543): mitogen-activated protein kinase kinase kinase 3 isoform X1 [K04421; EC 2.7.11.25]
- map3k13 (101063413): mitogen-activated protein kinase kinase kinase 13 [K04422; EC 2.7.11.25]
- 101069629: mitogen-activated protein kinase kinase kinase 12-like [K04423; EC 2.7.11.25]
- map3k12 (101078679): mitogen-activated protein kinase kinase kinase 12-like [K04423; EC 2.7.11.25]
- map3k20a (101064896): mitogen-activated protein kinase kinase kinase 20 [K04424; EC 2.7.11.25]
- map3k20b (101070474): mitogen-activated protein kinase kinase kinase 20-like [K04424; EC 2.7.11.25]
- map3k5 (101061432): mitogen-activated protein kinase kinase kinase 5 [K04426; EC 2.7.11.25]
- 101071039: mitogen-activated protein kinase kinase kinase 5-like isoform X1 [K04426; EC 2.7.11.25]
- map3k7 (101063524): mitogen-activated protein kinase kinase kinase 7 isoform X1 [K04427; EC 2.7.11.25]
- map3k4 (101076799): mitogen-activated protein kinase kinase kinase 4 isoform X1 [K04428; EC 2.7.11.25]
- 115246474: mitogen-activated protein kinase kinase kinase 4-like isoform X1 [K04428; EC 2.7.11.25]
- taok3a (101064434): serine/threonine-protein kinase TAO3 [K04429; EC 2.7.11.1]
- taok2a (101067542): serine/threonine-protein kinase TAO2-like isoform X1 [K04429; EC 2.7.11.1]
